A KEGG organism pathway
Organism: Bacterium AB1 (Prokaryotes > Bacteria > unclassified Bacteria)
The steps and any description are KEGG's general ones. This genome's genes are matched to them by orthology.
Only part of this genome's gene assignments is listed here.

## Reactions
Glycine <=> L-Serine. 5,10-Methylenetetrahydrofolate + Glycine + H2O <=> Tetrahydrofolate + L-Serine (R00945, EC 2.1.2.1). Catalysed by glycine hydroxymethyltransferase: glyA (AB837_00229).

Name of this pathway: Cyanoamino acid metabolism - Bacterium AB1
KEGG pathway baab00460
Class: Metabolism > Metabolism of other amino acids
